Transport, Outer Membrane in Streptomyces rochei NRRL B 2410
Subsystem of EMBL GEMs Streptomyces rochei NRRL B 2410, a genome-scale metabolic model of Streptomyces rochei NRRL B 2410. It holds 17 reactions and 3 genes.
The model file names no subsystems; reactions are grouped by the subsystem or pathway that their identifiers have in BiGG, VMH, KEGG or MetaCyc, so a group may be only a fragment of its pathway.

- 3,4-Dihydroxybenzoate [extracellular space] <=> 3,4-Dihydroxybenzoate [periplasm]. 3,4DHBZt2, no gene assigned.
- 3-Methylbutanoic acid [extracellular space] <=> 3-Methylbutanoic acid [periplasm]. 3-methylbutanoic acid transport via diffusion (extracellular to periplasm), encoded by WP_086877108.1.
- 4-Hydroxybenzaldehyde [extracellular space] <=> 4-Hydroxybenzaldehyde [periplasm]. 4-hydroxybenzaldehyde transport via diffusion (extracellular to periplasm), encoded by WP_086877108.1.
- N-Acetylneuraminate [extracellular space] <=> N-Acetylneuraminate [periplasm]. N-acetylneuraminate transport via diffusion (extracellular to periplasm), no gene assigned.
- Arsenate [extracellular space] <=> Arsenate [periplasm]. Arsenate transporter (extracellular to periplasm), encoded by WP_086877108.1.
- Benzyl alcohol [periplasm] <=> Benzyl alcohol [extracellular space]. Benzyl alcohol transport via diffusion (extraorganism to periplasm), encoded by WP_086877108.1.
- Benzoate [extracellular space] <=> Benzoate [periplasm]. Benzoate transport via diffusion (extracellular to periplasm), encoded by WP_086877108.1.
- Deoxyadenosine [extracellular space] <=> Deoxyadenosine [periplasm]. Deoxyadenosine transport via diffusion (extracellular to periplasm), no gene assigned.
- Deoxycytidine [extracellular space] <=> Deoxycytidine [periplasm]. Deoxycytidine transport via diffusion (extracellular to periplasm), no gene assigned.
- Guanine [extracellular space] <=> Guanine [periplasm]. Guanine transport via diffusion (extracellular to periplasm), encoded by WP_086877108.1.
- 4-Hydroxyphenylacetate [extracellular space] <=> 4-Hydroxyphenylacetate [periplasm]. 4-hydroxyphenylacetate transport via diffusion (extracellular to periplasm), encoded by WP_086878402.1 or WP_086878674.1.
- Isobutyrate [extracellular space] <=> Isobutyrate [periplasm]. Isobutyrate transport via diffusion (extracellular to periplasm), encoded by WP_086877108.1.
- Inosine [extracellular space] <=> Inosine [periplasm]. Inosine transport via diffusion (extracellular to periplasm), no gene assigned.
- Oxalate [extracellular space] <=> Oxalate [periplasm]. Oxalate:Formate antiporter (extracellular to periplasm), encoded by WP_086877108.1.
- Protoheme [periplasm] => Protoheme [extracellular space]. Protoheme transport irreversible out via diffusion (periplasm to extracellular), no gene assigned.
- Toluene [extracellular space] <=> Toluene [periplasm]. Toluene  outer membrane porin transport, encoded by WP_086877108.1.
- Uridine [extracellular space] <=> Uridine [periplasm]. Uridine transport via diffusion (extracellular to periplasm), no gene assigned.

Genes: WP_086877108.1, WP_086878402.1, WP_086878674.1